# Phenylalanine metabolism - Phascolarctos cinereus (koala)
KEGG pathway pcw00360
Organism: Phascolarctos cinereus (koala) (Eukaryotes > Animals > Mammals > other Metatheria)
Projected from a reference pathway through KEGG orthologs, so not all of it need apply to this organism.
Class: Metabolism > Amino acid metabolism

## Reactions
- Phenylpyruvate <=> L-Phenylalanine. L-Phenylalanine + 2-Oxoglutarate <=> Phenylpyruvate + L-Glutamate (R00694, EC 2.6.1.1, 2.6.1.5). Catalysed by tyrosine aminotransferase: TAT (110192527); aspartate aminotransferase, cytoplasmic: GOT1 (110215368), GOT1L1 (110207741); aspartate aminotransferase, mitochondrial: GOT2 (110192416).
- Phenylpyruvate => 2-Hydroxyphenylacetate. Phenylpyruvate + Oxygen <=> 2-Hydroxyphenylacetate + CO2 (R01372, EC 1.13.11.27). Catalysed by 4-hydroxyphenylpyruvate dioxygenase: HPD (110196869).
- Phenylacetaldehyde <=> Phenylacetic acid. Phenylacetaldehyde + NAD+ + H2O <=> Phenylacetic acid + NADH + H+ (R02536, EC 1.2.1.5). Catalysed by aldehyde dehydrogenase (NAD(P)+): 110195544, 110222150, 110222151, ALDH3B1 (110195345).
- Phenylacetaldehyde <=> Phenylacetic acid. Phenylacetaldehyde + NADP+ + H2O <=> Phenylacetic acid + NADPH + H+ (R02537, EC 1.2.1.5). Catalysed by aldehyde dehydrogenase (NAD(P)+): 110195544, 110222150, 110222151, ALDH3B1.
- Phenylpyruvate <=> 2-Hydroxy-3-phenylpropenoate (R01378, EC 5.3.2.1). Catalysed by phenylpyruvate tautomerase: MIF (110201782).
- L-Phenylalanine => Phenylpyruvate. L-Phenylalanine + H2O + Oxygen <=> Phenylpyruvate + Ammonia + Hydrogen peroxide (R00689, EC 1.4.3.2). Catalysed by L-amino-acid oxidase: 110194214, 110205983, IL4I1 (110219789).
- L-Phenylalanine => Phenethylamine. L-Phenylalanine <=> Phenethylamine + CO2 (R00699, EC 4.1.1.28). Catalysed by aromatic-L-amino-acid/L-tryptophan decarboxylase: DDC (110205002).
- Phenethylamine <=> Phenylacetaldehyde. Phenethylamine + Oxygen + H2O <=> Phenylacetaldehyde + Ammonia + Hydrogen peroxide (R02613, EC 1.4.3.21, 1.4.3.4). Catalysed by monoamine oxidase: MAOA (110214802), 110214856; primary-amine oxidase: AOC3 (110198428), AOC2 (110198430).
- L-Phenylalanine => L-Tyrosine. Tetrahydrobiopterin + L-Phenylalanine + Oxygen <=> Dihydrobiopterin + L-Tyrosine + H2O (R01795, EC 1.14.16.1). Catalysed by phenylalanine-4-hydroxylase: PAH (110205656).

## Compounds on the reference map, across all species
Pyruvate; Acetyl-CoA; Succinate; L-Phenylalanine; L-Tyrosine; Acetaldehyde; Succinyl-CoA; Fumarate; Phenylpyruvate; trans-Cinnamate; Benzoyl-CoA; Phenylacetyl-CoA; 2-Hydroxy-2,4-pentadienoate; Phenylacetaldehyde; 4-Hydroxyphenylacetate; 3-(2-Hydroxyphenyl)propanoate; trans-2-Hydroxycinnamate; alpha-Oxo-benzeneacetic acid; 3-Oxoadipyl-CoA; D-Phenylalanine; 2-Phenylacetamide; 2-Hydroxy-3-phenylpropenoate; N-Acetyl-L-phenylalanine; 4-Hydroxy-2-oxopentanoate; 3-(2,3-Dihydroxyphenyl)propanoate; Phenylacetylglutamine; 2-Hydroxy-6-oxonona-2,4-diene-1,9-dioate; Phenethylamine; 3-Hydroxyphenylacetate; Phenylacetylglycine; Phenyllactate; Phenylpropanoate; 2-Hydroxyphenylacetate; Phenylethyl alcohol; 2,6-Dihydroxyphenylacetate; Phenylacetic acid; 3-(3-Hydroxyphenyl)propanoic acid; cis-3-(Carboxy-ethyl)-3,5-cyclo-hexadiene-1,2-diol; trans-3-Hydroxycinnamate; cis-3-(3-Carboxyethenyl)-3,5-cyclohexadiene-1,2-diol; trans-2,3-Dihydroxycinnamate; 2-Hydroxy-6-ketononatrienedioate; 5-Carboxy-2-pentenoyl-CoA; (3S)-3-Hydroxyadipyl-CoA; Phenylglyoxylyl-CoA; 3-Oxo-5,6-dehydrosuberyl-CoA; 3-Oxo-5,6-dehydrosuberyl-CoA semialdehyde; 2-Oxepin-2(3H)-ylideneacetyl-CoA; 2-(1,2-Epoxy-1,2-dihydrophenyl)acetyl-CoA

## Related pathways
- Glycolysis / Gluconeogenesis; Citrate cycle (TCA cycle); Tyrosine metabolism; Phenylalanine, tyrosine and tryptophan biosynthesis
